Organism: Brachypodium distachyon
Source: MapMan bin assignment (PLAZA 5.0)

Actin connecting factor (2):
LOC100839747 LOC100829845

MapMan bin: Cytoskeleton organisation > nuclear dynamics > nuclear envelope to cytoskeleton bridging
Identifier: 20.4.1
Parent bin: Cytoskeleton organisation > nuclear dynamics
Child terms with annotated genes: Cytoskeleton organisation > nuclear dynamics > nuclear envelope to cytoskeleton bridging > actin cytoskeleton connecting factor (SINE) (2)
